Organism: Geodermatophilus aquaeductus. Proteins placed by automatic annotation (unreviewed entries).

Member: pyridoxal 5'-phosphate synthase (glutamine hydrolyzing) (EC 4.3.3.6). Genes: pdxS (SAMN06273567_103143, A0A521DGV6)
  aldehydo-D-ribose 5-phosphate + D-glyceraldehyde 3-phosphate + L-glutamine = pyridoxal 5'-phosphate + L-glutamate + phosphate + 3 H2O + H(+) [RHEA:31507]
Member: pyridoxal 5'-phosphate synthase (glutamine hydrolyzing) (EC 4.3.3.6); glutaminase (EC 3.5.1.2). Genes: pdxT (SAMN06273567_103141, A0A521DEG1)
  aldehydo-D-ribose 5-phosphate + D-glyceraldehyde 3-phosphate + L-glutamine = pyridoxal 5'-phosphate + L-glutamate + phosphate + 3 H2O + H(+) [RHEA:31507]
  L-glutamine + H2O = L-glutamate + NH4(+) [RHEA:15889]

Pathway: pyridoxal 5'-phosphate biosynthesis (cofactor biosynthesis) in Geodermatophilus aquaeductus.
